# Polyketide sugar unit biosynthesis - Saccharolobus solfataricus P2
KEGG pathway sso00523
Organism: Saccharolobus solfataricus P2 (Prokaryotes > Archaea > Thermoproteota > Saccharolobus)
The steps and any description are KEGG's general ones. This genome's genes are matched to them by orthology.
Class: Metabolism > Metabolism of terpenoids and polyketides

[dTDP-L-Rha biosynthesis, Glc-1P => dTDP-L-Rha (module M00793, complete in this genome)]
1) D-Glucose 1-phosphate => dTDP-glucose. dTTP + D-Glucose 1-phosphate <=> Diphosphate + dTDP-glucose (R02328, EC 2.7.7.24). Catalysed by glucose-1-phosphate thymidylyltransferase: SSO0381, SSO0831, SSO1782; UDP-N-acetylglucosamine diphosphorylase / glucose-1-phosphate thymidylyltransferase / UDP-N-acetylgalactosamine diphosphorylase / glucosamine-1-phosphate N-acetyltransferase / galactosamine-1-phosphate N-acetyltransferase: SSO0745.
2) dTDP-glucose => dTDP-4-oxo-6-deoxy-D-glucose. dTDP-glucose <=> dTDP-4-oxo-6-deoxy-D-glucose + H2O (R06513, EC 4.2.1.46). Catalysed by dTDP-glucose 4,6-dehydratase: rfbB-1 (SSO0830), rfbB-2 (SSO1734), rfbB-3 (SSO1781).
3) dTDP-4-oxo-6-deoxy-D-glucose <=> dTDP-4-dehydro-beta-L-rhamnose (R06514, EC 5.1.3.13). Catalysed by dTDP-4-dehydrorhamnose 3,5-epimerase: rfbC-1 (SSO0833), rfbC-2 (SSO1923).
4) dTDP-4-dehydro-beta-L-rhamnose => dTDP-L-rhamnose. dTDP-L-rhamnose + NADP+ <=> dTDP-4-dehydro-beta-L-rhamnose + NADPH + H+ (R02777, EC 1.1.1.133). Catalysed by dTDP-4-dehydrorhamnose reductase: rfbD-1 (SSO0832), rfbD-2 (SSO1783), rfbD-3 (SSO2161).

[Compounds on the reference map, across all species]
D-Glucose 1-phosphate; dTDP-4-dehydro-beta-L-rhamnose; dTDP-glucose; dTDP-6-deoxy-beta-L-talose; dTDP-L-rhamnose; dTDP-4-amino-4,6-dideoxy-D-glucose; dTDP-D-glucuronate; dTDP-3,4-dioxo-2,6-dideoxy-D-glucose; dTDP-D-fucose; dTDP-4-dimethylamino-4,6-dideoxy-5-C-methyl-D-allose; dTDP-4-oxo-5-C-methyl-L-rhamnose; dTDP-4-amino-4,6-dideoxy-5-C-methyl-D-allose; dTDP-4-oxo-6-deoxy-D-glucose; dTDP-3-oxo-6-deoxy-D-glucose; dTDP-3-oxo-4,6-dideoxy-D-glucose; dTDP-3-amino-3,4,6-trideoxy-D-glucose; dTDP-D-desosamine; dTDP-6-deoxy-D-allose; dTDP-3-methyl-4-oxo-2,6-dideoxy-L-allose; dTDP-L-mycarose; Maltol; dTDP-L-megosamine; dTDP-L-olivose; dTDP-L-oleandrose; dTDP-4-oxo-2,6-dideoxy-D-glucose; dTDP-3-amino-3,6-dideoxy-D-glucose; dTDP-4-oxo-6-deoxy-D-allose; dTDP-4-oxo-2,6-dideoxy-L-mannose; dTDP-4-oxo-2,6-dideoxy-D-allose; dTDP-D-mycaminose; dTDP-3-amino-2,3,6-trideoxy-4-keto-D-glucose; dTDP-5-dimethyl-L-lyxose; dTDP-3-oxo-2,6-dideoxy-D-glucose; dTDP-2,6-dideoxy-D-kanosamine; dTDP-D-angolosamine; dTDP-4-oxo-2,3,6-trideoxy-D-glucose; dTDP-4-amino-2,3,4,6-tetradeoxy-D-glucose; dTDP-D-forosamine; dTDP-3-methyl-4-oxo-2,6-dideoxy-D-glucose; dTDP-3-amino-3,6-dideoxy-alpha-D-galactopyranose; dTDP-3-dimethylamino-3,6-dideoxy-alpha-D-galactopyranose; dTDP-3-dehydro-6-deoxy-alpha-D-galactopyranose; dTDP-3-acetamido-3,6-dideoxy-alpha-D-galactopyranose; dTDP-alpha-D-fucofuranose; dTDP-3-O-methyl-4-oxo-2,6-dideoxy-L-mannose; dTDP-3-N,N-dimethylamino-2,3,6-trideoxy-4-keto-D-glucose; dTDP-3-N,N-dimethylamino-4-oxo-2,3,6-trideoxy-L-allose; dTDP-4-hydroxyamino-4,6-dideoxy-alpha-D-glucose; dTDP-4-deoxy-4-thio-alpha-D-digitoxose; dTDP-3-O-methyl-beta-L-rhamnose; dTDP-4-oxo-alpha-D-xylose; dTDP-4-oxo-2-deoxy-alpha-D-pentos-2-ene; dTDP-4-oxo-2-deoxy-beta-L-xylose; dTDP-4-amino-2,4-dideoxy-beta-L-xylose; dTDP-4-methylamino-2,4-dideoxy-beta-L-xylose; dTDP-4-ethylamino-3-O-methyl-2,4-dideoxy-L-threo-pentopyranose; dTDP-3-methyl-4-oxo-alpha-D-ribopyranose; dTDP-madurosamine

[Modules complete in this genome]
  dTDP-L-Rha biosynthesis, Glc-1P => dTDP-L-Rha (M00793)

[Related pathways]
  Novobiocin biosynthesis; Amino sugar and nucleotide sugar metabolism; Streptomycin biosynthesis
